L-leucine biosynthesis in Pedobacter steynii

Class: Amino-acid biosynthesis. Proteins placed by automatic annotation (unreviewed entries).

Sub-pathway: L-leucine from 3-methyl-2-oxobutanoate
Step 1 of 4: 2-isopropylmalate synthase (EC 2.3.3.13). Genes: leuA (BFS30_09140, A0A1D7QF65), leuA (SAMN05421820_11189, A0A1H0GAH8)
  3-methyl-2-oxobutanoate + acetyl-CoA + H2O = (2S)-2-isopropylmalate + CoA + H(+) [RHEA:21524]
Step 2 of 4: 3-isopropylmalate dehydratase (EC 4.2.1.33). Genes: leuD (BFS30_09155, A0A1D7QF45), leuC (BFS30_09160, A0A1D7QFA6), SAMN05421820_11186 (A0A1H0GA06), leuC (SAMN05421820_11185, A0A1H0GA23)
  (2R,3S)-3-isopropylmalate = (2S)-2-isopropylmalate [RHEA:32287]
Step 3 of 4: 3-isopropylmalate dehydrogenase (EC 1.1.1.85). Genes: leuB (BFS30_09145, A0A1D7QF89), leuB (SAMN05421820_11188, A0A1H0GAC9)
  (2R,3S)-3-isopropylmalate + NAD(+) = 4-methyl-2-oxopentanoate + CO2 + NADH [RHEA:32271]
Step 4 of 4: branched-chain-amino-acid transaminase (EC 2.6.1.42). Genes: ilvE (SAMN05421820_11180, A0A1H0G9C2)
  L-leucine + 2-oxoglutarate = 4-methyl-2-oxopentanoate + L-glutamate [RHEA:18321]
  L-valine + 2-oxoglutarate = 3-methyl-2-oxobutanoate + L-glutamate [RHEA:24813]
  L-isoleucine + 2-oxoglutarate = (S)-3-methyl-2-oxopentanoate + L-glutamate [RHEA:24801]
Step 4 of 4: branched-chain-amino-acid transaminase (EC 2.6.1.42). Genes: BFS30_11280 (A0A1D7QGB3), SAMN05421820_110141 (A0A1H0FCZ4)
  L-isoleucine + 2-oxoglutarate = (S)-3-methyl-2-oxopentanoate + L-glutamate [RHEA:24801]
  L-valine + 2-oxoglutarate = 3-methyl-2-oxobutanoate + L-glutamate [RHEA:24813]
  L-leucine + 2-oxoglutarate = 4-methyl-2-oxopentanoate + L-glutamate [RHEA:18321]
Step 4 of 4: branched-chain-amino-acid transaminase (EC 2.6.1.42). Genes: ilvE (BFS30_09185, A0A1D7QF56)
  L-valine + 2-oxoglutarate = 3-methyl-2-oxobutanoate + L-glutamate [RHEA:24813]
  L-isoleucine + 2-oxoglutarate = (S)-3-methyl-2-oxopentanoate + L-glutamate [RHEA:24801]
  L-leucine + 2-oxoglutarate = 4-methyl-2-oxopentanoate + L-glutamate [RHEA:18321]
